Target: NDUFS5
Organism: Homo sapiens
Evidence: text mining, prediction, high-throughput screens or automatic expansion of pathway diagrams; not curated as such by hand
Identifier: O43920
Protein name: NADH dehydrogenase [ubiquinone] iron-sulfur protein 5

Text-mined or predicted regulation:
Transcription factors without a cited paper, each regulates transcription of NDUFS5: CEBPA, ETS1, GATA2, HNF4A, PRDM14, SOX2, ZNF263 [PAZAR, DoRothEA confidence D]; ELK1 [ReMap, DoRothEA confidence D]; SRF [ENCODE-proximal]